Pathway: Other glycan degradation - Marinilongibacter aquaticus
KEGG pathway maqa00511
Organism: Marinilongibacter aquaticus (Prokaryotes > Bacteria > Bacteroidota > Marinilongibacter)
Projected from a reference pathway through KEGG orthologs, so not all of it need apply to this organism.
Only part of this genome's gene assignments is listed here.
Class: Metabolism > Glycan biosynthesis and metabolism

[Genes]
  LAG90_00785: alpha-L-fucosidase [K01206; EC 3.2.1.51]
  LAG90_03070: alpha-L-fucosidase [K01206; EC 3.2.1.51]
  LAG90_08175: family 20 glycosylhydrolase [K12373; EC 3.2.1.52]
  LAG90_12960: beta-N-acetylhexosaminidase [K12373; EC 3.2.1.52]
  LAG90_14675: family 20 glycosylhydrolase [K12373; EC 3.2.1.52]
